Organism: Micromonospora sagamiensis. Proteins placed by automatic annotation (unreviewed entries).

Sub-pathway: FMN from riboflavin (ATP route)
Step 1 of 1: riboflavin kinase (EC 2.7.1.26); FAD synthase (EC 2.7.7.2). Genes: JD81_04215 (A0A562WK34)
  riboflavin + ATP = FMN + ADP + H(+) [RHEA:14357]
  FMN + ATP + H(+) = FAD + diphosphate [RHEA:17237]

Pathway: FMN biosynthesis (cofactor biosynthesis) in Micromonospora sagamiensis.
